Myo-inositol biosynthesis in Rhinoptilus africanus

Class: Polyol metabolism. Proteins placed by automatic annotation (unreviewed entries).

Sub-pathway: myo-inositol from D-glucose 6-phosphate
Step 2 of 2: inositol-phosphate phosphatase (EC 3.1.3.25). Genes: Impa2 (RHIAFR_R04583, A0A7L1IX30)
  a myo-inositol phosphate + H2O = myo-inositol + phosphate [RHEA:24056]

Not placed at a step:
Other members. Genes: Impa1 (RHIAFR_R11897, A0A7L1JDF9)
